Vegetative structure development

Organism: Chlamydomonas reinhardtii
Source: Plant Reactome R-CRE-9031670; GO: developmental vegetative growth (GO:0080186)

Inferred computationally, by protein orthology, from the curated rice pathway; names of forms and residue numbers follow that pathway's proteins.

Part of: Growth and developmental processes
Sub-pathways:
- Root structure development

Genes (sub-pathways included) (6): CHLRE_02g141250v5, CHLRE_03g178600v5, CHLRE_10g466350v5, CHLRE_13g563733v5, CHLRE_13g579734v5, CHLRE_14g614100v5